A KEGG organism pathway
Organism: Tabrizicola piscis (Prokaryotes > Bacteria > Alphaproteobacteria > Tabrizicola)
Genes are placed on KEGG's reference pathway by orthology. The organism may not use every step.

[Genes]
- EI545_19005: transporter [K12340]
- secD (EI545_18055): protein translocase subunit SecD [K03072]
- secD (EI545_02035): protein translocase subunit SecD [K12257]
- secF (EI545_18060): protein translocase subunit SecF [K03074]
- secE (EI545_08170): preprotein translocase subunit SecE [K03073]
- secG (EI545_17315): preprotein translocase subunit SecG [K03075]
- secY (EI545_07960): preprotein translocase subunit SecY [K03076]
- yajC (EI545_18050): preprotein translocase subunit YajC [K03210]
- yidC (EI545_07805): membrane protein insertase YidC [K03217]
- secA (EI545_10540): preprotein translocase subunit SecA [K03070; EC 7.4.2.8]
- ftsY (EI545_02620): signal recognition particle-docking protein FtsY [K03110]
- secB (EI545_10775): protein-export chaperone SecB [K03071]
- EI545_12870: signal recognition particle protein [K03106; EC 3.6.5.4]
- EI545_03355: Sec-independent protein translocase TatA [K03116]
- tatB (EI545_03350): twin-arginine translocase subunit TatB [K03117]
- tatC (EI545_03345): twin-arginine translocase subunit TatC [K03118]
- EI545_20595: hypothetical protein [K03197]
- EI545_20600: type IV secretion system protein VirB3 [K03198]
- EI545_20620: hypothetical protein [K03200]
- EI545_20640: hypothetical protein [K03204]
- EI545_20630: type IV secretion system protein [K03201]
- EI545_20635: type IV secretion system protein [K03203]
- EI545_20645: conjugal transfer protein [K03195]
- EI545_20605: type IV secretion system protein B4 [K03199; EC 7.4.2.8]
- EI545_20650: type II secretion system protein E [K03196; EC 7.4.2.8]
- EI545_20655: type VI secretion protein [K03205; EC 7.4.2.8]
- EI545_12615: type VI secretion system tip protein VgrG [K11904]
- EI545_12565: type VI secretion system tube protein Hcp [K11903]
- tssJ (EI545_12590): type VI secretion system lipoprotein TssJ [K11906]
- tssM (EI545_12605): type VI secretion system membrane subunit TssM [K11891]
- tssL (EI545_12600): type VI secretion system protein TssL [K11892]
- tssH (EI545_12540): type VI secretion system ATPase TssH [K11907]
- tagH (EI545_12585): type VI secretion system-associated FHA domain protein TagH [K11913]

[Compounds on the reference map, across all species]
ATP

Name of this pathway: Bacterial secretion system - Tabrizicola piscis
KEGG pathway taw03070
Class: Environmental Information Processing > Membrane transport

Gram-negative bacteria secrete a wide range of proteins whose functions include biogenesis of organelles, such as pilli and flagella, nutrient acquisition, virulence, and efflux of drugs and other toxins. Six distinct secretion systems have been shown to mediate protein export through the inner and outer membranes of Gram-negative bacteria. These pathways are highly conserved throughout the Gram-negative bacterial species. In Gram-positive bacteria, secreted proteins are commonly translocated across the single membrane by the Sec pathway or the two-arginine (Tat) pathway.
